Organism: Clostridium cavendishii DSM 21758. Proteins placed by automatic annotation (unreviewed entries).

Member: glucose-6-phosphate isomerase (EC 5.3.1.9). Genes: pgi (SAMN02745163_02377, A0A1M6LGX8)
  alpha-D-glucose 6-phosphate = beta-D-fructose 6-phosphate [RHEA:11816]
Member: triose-phosphate isomerase (EC 5.3.1.1). Genes: tpiA (SAMN02745163_02696, A0A1M6MMP3)
  D-glyceraldehyde 3-phosphate = dihydroxyacetone phosphate [RHEA:18585]
Member: L-serine ammonia-lyase (EC 4.3.1.17). Genes: SAMN02745163_04041 (A0A1M6TI42)
  L-serine = pyruvate + NH4(+) [RHEA:19169]

Pathway: gluconeogenesis (carbohydrate biosynthesis) in Clostridium cavendishii DSM 21758.
